A KEGG organism pathway
Organism: Pseudosulfitobacter pseudonitzschiae (Prokaryotes > Bacteria > Alphaproteobacteria > Pseudosulfitobacter)
The steps and any description are KEGG's general ones. This genome's genes are matched to them by orthology.

[Reactions]
  L-4-Hydroxyphenylglycine + L-Arginine + L-Serine => Nocardicin G. 5 ATP + 3 L-4-Hydroxyphenylglycine + L-Arginine + L-Serine + H2O <=> 5 AMP + 5 Diphosphate + Nocardicin G + L-4-Hydroxyphenylglycyl-L-arginine (R10880). Catalysed by MbtH protein: SULPSESMR1_00168.
  L-Aspartate => 4-Phospho-L-aspartate. ATP + L-Aspartate <=> ADP + 4-Phospho-L-aspartate (R00480, EC 2.7.2.4). Catalysed by aspartate kinase: lysC (SULPSESMR1_02143).
  Sulfate => Adenylyl sulfate. ATP + Sulfate <=> Diphosphate + Adenylyl sulfate (R00529, EC 2.7.7.4). Catalysed by sulfate adenylyltransferase: sat_cysC (SULPSESMR1_02388).
  Pyruvate + L-Aspartate 4-semialdehyde => (2S,4S)-4-Hydroxy-2,3,4,5-tetrahydrodipicolinate. L-Aspartate 4-semialdehyde + Pyruvate <=> (2S,4S)-4-Hydroxy-2,3,4,5-tetrahydrodipicolinate + H2O (R10147, EC 4.3.3.7). Catalysed by 4-hydroxy-tetrahydrodipicolinate synthase: dapA (SULPSESMR1_03475), SULPSESMR1_03839, dapA (SULPSESMR1_04330).
  (2S,4S)-4-Hydroxy-2,3,4,5-tetrahydrodipicolinate => 2,3,4,5-Tetrahydrodipicolinate. 2,3,4,5-Tetrahydrodipicolinate + NAD+ + H2O <=> (2S,4S)-4-Hydroxy-2,3,4,5-tetrahydrodipicolinate + NADH + H+ (R04198, EC 1.17.1.8). Catalysed by 4-hydroxy-tetrahydrodipicolinate reductase: dapB (SULPSESMR1_02920).
  (2S,4S)-4-Hydroxy-2,3,4,5-tetrahydrodipicolinate => 2,3,4,5-Tetrahydrodipicolinate. 2,3,4,5-Tetrahydrodipicolinate + NADP+ + H2O <=> (2S,4S)-4-Hydroxy-2,3,4,5-tetrahydrodipicolinate + NADPH + H+ (R04199, EC 1.17.1.8). Catalysed by 4-hydroxy-tetrahydrodipicolinate reductase: dapB.

[Other genes on the map]
  asd2 (SULPSESMR1_03002): aspartate-semialdehyde dehydrogenase 2 [K00133; EC 1.2.1.11]

Name of this pathway: Monobactam biosynthesis - Pseudosulfitobacter pseudonitzschiae
KEGG pathway spse00261
Class: Metabolism > Biosynthesis of other secondary metabolites
